Organism: Rattus norvegicus (translated from human by orthology)
Evidence: text mining, prediction, high-throughput screens or automatic expansion of pathway diagrams; not curated as such by hand

Text-mined or predicted regulation:
Bdnf (Neurotrophic factor BDNF precursor form) acts on [this gene product] [REACH, RLIMS-P, Sparser; PMID 15788764, 17045972, 24611998, 26252487, 29042318]
Grm5 (Metabotropic glutamate receptor 5) acts on [this gene product] [REACH; PMID 24032403, 26256252, 26303340, 29205377]
A0A8I6A5V4 acts on [this gene product] [REACH, Sparser; PMID 27240522, 28851400]
A0A8I6B409 acts on [this gene product] [REACH, Sparser; PMID 21616075, 22343826]
Calm1 (Calmodulin-1) acts on [this gene product] [REACH, Sparser; PMID 21616075, 22343826]
Calm2 acts on [this gene product] [REACH, Sparser; PMID 21616075, 22343826]
Calm2-ps2 acts on [this gene product] [REACH, Sparser; PMID 21616075, 22343826]
Ghrl (Appetite-regulating hormone) acts on [this gene product] [REACH, Sparser; PMID 28993142, 35180934]
A0A8I5ZYG5 acts on [this gene product] [Sparser; PMID 26589795]
A0A8I6A803 acts on [this gene product] [REACH; PMID 30916039]
A0A8I6AIQ4 acts on [this gene product] [Sparser; PMID 12950452]
A6IJT5 acts on [this gene product] [Sparser; PMID 25100942]
A6IYN0 acts on [this gene product] [REACH; PMID 30846840]
Actn1 (Alpha-actinin-1) acts on [this gene product] [Sparser; PMID 22427672]
Cdk5r1 (Cyclin-dependent kinase 5 activator 1) acts on [this gene product] [Sparser; PMID 24607229]
Egf acts on [this gene product] [REACH, Sparser; PMID 26204818]
F1M825 acts on [this gene product] [REACH; PMID 30846840]
Il1r1 acts on [this gene product] [REACH; PMID 27240522]
Kank2 (KN motif and ankyrin repeat domain-containing protein 2) acts on [this gene product] [Sparser; PMID 24607229]
Nedd9 acts on [this gene product] [Sparser; PMID 32560122]
Nr4a2 acts on [this gene product] [REACH; PMID 25100942]
Ntrk2 acts on [this gene product] [REACH; PMID 30547417]
Ppp1r9b (Neurabin-2) acts on [this gene product] [REACH, Sparser; PMID 31325175]
Prkacb acts on [this gene product] [NetworKIN; PMID 17570479]
Prkcd acts on [this gene product] [REACH; PMID 29422059]
Rps6ka3 acts on [this gene product] [NetworKIN; PMID 17570479]
Tbca (Tubulin-specific chaperone A) acts on [this gene product] [REACH; PMID 30846840]
Tbr1 induces transcription of [this gene product] [ExTRI; PMID 15066269, 25309323]
Nfe2l2 (Nuclear factor erythroid 2-related factor 2) induces transcription of [this gene product] [ExTRI; PMID 23085505]
Sp4 induces transcription of [this gene product] [ExTRI; PMID 23871830]
Transcription factors without a cited paper, each regulates transcription of [this gene product]: A0A8I5ZMQ8, Egr1, Foxp1, Hnf4a, Mitf, Prdm14 [PAZAR, DoRothEA confidence D]; A6IXY6, Atf3, Bmal1, Cdx2, Clock, Eomes, Nme2, Pax8, Pou4f2, Zc3h8 [ReMap, DoRothEA confidence D]; Prox1 [ARACNe-GTEx, ReMap, DoRothEA confidence C]; Tfap2a [RegNetwork, TRED, DoRothEA confidence D]

Target: A6IMH0
Identifier: A6IMH0